Organism: Marchantia polymorpha
Source: MapMan bin assignment (MapMan store resource 538)

Genes assigned to this bin (1):
- mapoly0125s0028

MapMan bin: External stimuli response > pathogen > effector-triggered immunity (ETI) network > TNL-mediated effector-triggered immunity > posttranscriptional regulatory protein (FPA)
Identifier: 26.9.2.1.4
Parent bin: External stimuli response > pathogen > effector-triggered immunity (ETI) network > TNL-mediated effector-triggered immunity
